KDO(2)-lipid A biosynthesis in Reyranella soli

Class: Glycolipid biosynthesis. Proteins placed by automatic annotation (unreviewed entries).

Other members. Genes: acpP_1 (RSO01_09420, A0A512N475)
